Organism: Malus domestica
Source: MapMan bin assignment (PLAZA 5.0)

Genes assigned to this bin (2):
- MD03G1274300
- MD11G1296800

MapMan bin: Protein homeostasis > ubiquitin-proteasome system > membrane-associated protein degradation > CDC48-NPL4-UFD1 chaperone complex > component NPL4
Identifier: 19.2.4.1.3
Parent bin: Protein homeostasis > ubiquitin-proteasome system > membrane-associated protein degradation > CDC48-NPL4-UFD1 chaperone complex
